Prephenate biosynthesis in Clostridium grantii DSM 8605

Class: Metabolic intermediate biosynthesis. Proteins placed by automatic annotation (unreviewed entries).

Sub-pathway: prephenate from chorismate
Step 1 of 1: chorismate mutase (EC 5.4.99.5); prephenate dehydratase (EC 4.2.1.51). Genes: SAMN02745207_02975 (A0A1M5WM14)
  chorismate = prephenate [RHEA:13897]
  prephenate + H(+) = 3-phenylpyruvate + CO2 + H2O [RHEA:21648]
